AGORA2 Dermacoccus nishinomiyaensis DSM 20448: CoA synthesis
Organism: Dermacoccus nishinomiyaensis DSM 20448
12 reactions and 10 genes.

1. acyl-carrier protein synthase (ACPS1), EC 2.7.8.7
   apoprotein + CoA → acyl carrier protein + H+ + adenosine 3,5-bismonophosphate(4-)  (cytosol)
   Genes: g.244937.CDS.2041
   MetaNetX MNXR81542

2. ATP:Pantothenate 4-Phosphotransferase (r0578), EC 2.7.1.33
   ATP + pantetheine ⇌ ADP + H+ + Pantetheine 4-phosphate  (cytosol)
   Genes: g.244937.CDS.2030
   MetaNetX MNXR5843

3. Phosphopantetheine Adenylyltransferase (Ec 2.7.7.3) (PTPAT)
   ATP + H+ + Pantetheine 4-phosphate → Dephospho-CoA + Diphosphate  (cytosol)
   Genes: g.244937.CDS.1639
   MetaNetX MNXR4514

4. Dephospho Coenzyme A Kinase (DPCOAK), EC 2.7.1.24
   ATP + Dephospho-CoA → ADP + CoA + H+  (cytosol)
   Genes: g.244937.CDS.1456
   Rhea 18248; KEGG R00130; MetaNetX MNXR97762

5. 2 dehydropantoate formaldehyde lyase 3 methyl 2 oxobutanoate forming (2DHPL)
   2-Dehydropantoate ⇌ 3-methyl-2-oxobutanoate + formaldehyde  (cytosol)
   Genes: g.244937.CDS.2162
   MetaNetX MNXR7147

6. 3-methyl-2-oxobutanoate hydroxymethyltransferase (MOHMT), EC 2.1.2.11
   3-methyl-2-oxobutanoate + H2O + 5,10-Methylenetetrahydrofolate → 2-Dehydropantoate + 5,6,7,8-Tetrahydrofolate  (cytosol)
   Genes: g.244937.CDS.955 or g.244937.CDS.2162
   MetaNetX MNXR3626

7. 2 dehydropantoate 2 reductase (DPRr), EC 1.1.1.169
   2-Dehydropantoate + H+ + NADPH ⇌ NADP+ + (R)-Pantoate  (cytosol)
   Genes: g.244937.CDS.1812
   MetaNetX MNXR1788

8. pantothenate synthase (PANTS), EC 6.3.2.1
   beta-alanine + ATP + (R)-Pantoate → AMP + H+ + (R)-Pantothenate + Diphosphate  (cytosol)
   Genes: g.244937.CDS.2797
   MetaNetX MNXR4088

9. Pantothenate Kinase (PNTK), EC 2.7.1.33
   ATP + (R)-Pantothenate → D-4-Phosphopantothenate + ADP + H+  (cytosol)
   Genes: g.244937.CDS.2030 or g.244937.CDS.2030
   Rhea 16376; KEGG R03018; MetaNetX MNXR103050

10. Phosphopantothenate-Cysteine Ligase (PPNCL3), EC 6.3.2.-, 6.3.2.5
   D-4-Phosphopantothenate + ATP + L-cysteine → N-((R)-4-Phosphopantothenoyl)-L-cysteine + AMP + H+ + Diphosphate  (cytosol)
   Genes: g.244937.CDS.1859
   Rhea 25159; KEGG R04230; MetaNetX MNXR103120

11. Phosphopantothenoylcysteine Decarboxylase (PPCDC), EC 4.1.1.36
   N-((R)-4-Phosphopantothenoyl)-L-cysteine + H+ → CO2 + Pantetheine 4-phosphate  (cytosol)
   Genes: (g.244937.CDS.1859 and g.244937.CDS.1859) or g.244937.CDS.919
   Rhea 16796; KEGG R03269; MetaNetX MNXR103098

12. (R)-4-Phosphopantothenate:L-Cysteine Ligase Ec:6.3.2.5 (r0671)
   D-4-Phosphopantothenate + CTP + L-cysteine → N-((R)-4-Phosphopantothenoyl)-L-cysteine + CMP + H+ + Diphosphate  (cytosol)
   Genes: g.244937.CDS.1859
   MetaNetX MNXR4400

Genes: g.244937.CDS.2162, g.244937.CDS.2041, g.244937.CDS.1456, g.244937.CDS.1812, g.244937.CDS.955, g.244937.CDS.2797, g.244937.CDS.2030, g.244937.CDS.1859, g.244937.CDS.919, g.244937.CDS.1639